A KEGG organism pathway
Organism: Ketobacter alkanivorans (Prokaryotes > Bacteria > other Gammaproteobacteria > Ketobacter)
Projected from a reference pathway through KEGG orthologs, so not all of it need apply to this organism.

Genes:
Kalk_05645: 16S ribosomal RNA [K01977]
Kalk_06505: 16S ribosomal RNA [K01977]
Kalk_06530: 16S ribosomal RNA [K01977]
Kalk_05630: 23S ribosomal RNA [K01980]
Kalk_06490: 23S ribosomal RNA [K01980]
Kalk_06515: 23S ribosomal RNA [K01980]
rrf (Kalk_05625): 5S ribosomal RNA [K01985]
rrf (Kalk_06485): 5S ribosomal RNA [K01985]
rrf (Kalk_06510): 5S ribosomal RNA [K01985]
Kalk_03665: 30S ribosomal protein S1 [K02945]
rpsB (Kalk_04590): 30S ribosomal protein S2 [K02967]
Kalk_06315: 30S ribosomal protein S3 [K02982]
Kalk_06225: 30S ribosomal protein S4 [K02986]
Kalk_06260: 30S ribosomal protein S5 [K02988]
Kalk_15050: 30S ribosomal protein S6 [K02990]
Kalk_06365: 30S ribosomal protein S7 [K02992]
rpsH (Kalk_06275): 30S ribosomal protein S8 [K02994]
Kalk_17320: 30S ribosomal protein S9 [K02996]
Kalk_06350: 30S ribosomal protein S10 [K02946]
Kalk_06230: 30S ribosomal protein S11 [K02948]
Kalk_06370: 30S ribosomal protein S12 [K02950]
Kalk_06235: 30S ribosomal protein S13 [K02952]
Kalk_06280: 30S ribosomal protein S14 [K02954]
Kalk_06800: 30S ribosomal protein S15 [K02956]
Kalk_05200: 30S ribosomal protein S16 [K02959]
Kalk_06300: 30S ribosomal protein S17 [K02961]
rpsR (Kalk_15060): 30S ribosomal protein S18 [K02963]
Kalk_06325: 30S ribosomal protein S19 [K02965]
Kalk_05835: 30S ribosomal protein S20 [K02968]
Kalk_16800: 30S ribosomal protein S21 [K02970]
Kalk_06395: 50S ribosomal protein L1 [K02863]
Kalk_06330: 50S ribosomal protein L2 [K02886]
Kalk_06345: 50S ribosomal protein L3 [K02906]
Kalk_06340: 50S ribosomal protein L4 [K02926]
Kalk_06285: 50S ribosomal protein L5 [K02931]
Kalk_06270: 50S ribosomal protein L6 [K02933]
Kalk_15070: 50S ribosomal protein L9 [K02939]
Kalk_06390: 50S ribosomal protein L10 [K02864]
rplK (Kalk_06400): 50S ribosomal protein L11 [K02867]
Kalk_06385: 50S ribosomal protein L7/L12 [K02935]
Kalk_17315: 50S ribosomal protein L13 [K02871]
Kalk_06295: 50S ribosomal protein L14 [K02874]
Kalk_06250: 50S ribosomal protein L15 [K02876]
Kalk_06310: 50S ribosomal protein L16 [K02878]
rplQ (Kalk_06215): 50S ribosomal protein L17 [K02879]
Kalk_06265: 50S ribosomal protein L18 [K02881]
Kalk_05185: 50S ribosomal protein L19 [K02884]
Kalk_03445: 50S ribosomal protein L20 [K02887]
rplU (Kalk_05855): 50S ribosomal protein L21 [K02888]
Kalk_06320: 50S ribosomal protein L22 [K02890]
Kalk_06335: 50S ribosomal protein L23 [K02892]
Kalk_06290: 50S ribosomal protein L24 [K02895]
Kalk_17015: 50S ribosomal protein L25/general stress protein Ctc [K02897]
Kalk_05850: 50S ribosomal protein L27 [K02899]
Kalk_10220: 50S ribosomal protein L28 [K02902]
Kalk_06305: 50S ribosomal protein L29 [K02904]
Kalk_06255: 50S ribosomal protein L30 [K02907]
Kalk_07280: 50S ribosomal protein L31 [K02909]
Kalk_20295: 50S ribosomal protein L32 [K02911]
rpmG (Kalk_10215): 50S ribosomal protein L33 [K02913]
Kalk_11805: 50S ribosomal protein L34 [K02914]
Kalk_03450: 50S ribosomal protein L35 [K02916]
Kalk_06240: 50S ribosomal protein L36 [K02919]

Name of this pathway: Ribosome - Ketobacter alkanivorans
KEGG pathway kak03010
Class: Genetic Information Processing > Translation
